Pentose phosphate pathway in Convivina intestini

Class: Carbohydrate degradation. Proteins placed by automatic annotation (unreviewed entries).

Sub-pathway: D-ribose 5-phosphate from D-ribulose 5-phosphate (non-oxidative stage)
Step 1 of 1: ribose-5-phosphate isomerase (EC 5.3.1.6). Genes: rpiA (C7384_10435, A0A2U1D9C9)
  aldehydo-D-ribose 5-phosphate = D-ribulose 5-phosphate [RHEA:14657]

Sub-pathway: D-ribulose 5-phosphate from D-glucose 6-phosphate (oxidative stage)
Step 1 of 3: glucose-6-phosphate dehydrogenase (NADP(+)) (EC 1.1.1.49); glucose-6-phosphate dehydrogenase [NAD(P)(+)] (EC 1.1.1.363). Genes: zwf (C7384_10469, A0A2U1D9F7)
  D-glucose 6-phosphate + NADP(+) = 6-phospho-D-glucono-1,5-lactone + NADPH + H(+) [RHEA:15841]
